Organism: Saccharopolyspora rectivirgula. Proteins placed by automatic annotation (unreviewed entries).

Sub-pathway: IMP from hypoxanthine
Step 1 of 1: hypoxanthine phosphoribosyltransferase (EC 2.4.2.8). Genes: GU90_15495 (A0A073AVC0)
  GMP + diphosphate = guanine + 5-phospho-alpha-D-ribose 1-diphosphate [RHEA:25424]
  IMP + diphosphate = hypoxanthine + 5-phospho-alpha-D-ribose 1-diphosphate [RHEA:17973]

Pathway: IMP biosynthesis via salvage pathway (purine metabolism) in Saccharopolyspora rectivirgula.
